One subsystem of EMBL GEMs Alkalibacillus haloalkaliphilus C5, a genome-scale metabolic model of Alkalibacillus haloalkaliphilus C5: 13 reactions and 11 genes.
The model file names no subsystems; reactions are grouped by the subsystem or pathway that their identifiers have in BiGG, VMH, KEGG or MetaCyc, so a group may be only a fragment of its pathway.

reaction | equation | compartment | EC | gene rule | PMID
Arginase | L-Arginine + H2O -> Urea + L Ornithine | cytosol | 3.5.3.1 | WP_017187515.1 | -
Ornithine transaminase | 2-Oxoglutarate + L Ornithine -> L-Glutamate + L-Glutamate 5-semialdehyde | cytosol | 2.6.1.13 | WP_017185453.1 | -
Histidinol phosphate transaminase | L-Glutamate + 3-(Imidazol-4-yl)-2-oxopropyl phosphate -> 2-Oxoglutarate + H+ + L-Histidinol phosphate | cytosol | 2.6.1.9 | WP_017187365.1 | -
Dihydroxy acid dehydratase  2 3 dihydroxy 3 methylpentanoate | (R)-2,3-Dihydroxy-3-methylpentanoate -> H2O + R 2 Oxo 3 methylpentanoate | cytosol | - | - | -
Isoleucine dehydrogenase | H2O + L-Isoleucine + Nicotinamide adenine dinucleotide <-> H+ + Nicotinamide adenine dinucleotide - reduced + Ammonium + R 2 Oxo 3 methylpentanoate | cytosol | 1.4.1.20, 1.4.1.9 | WP_017186452.1 | -
Formimidoylglutamase | H2O + N-Formimidoyl-L-glutamate -> L-Glutamate + Formamide | cytosol | 3.5.3.8 | WP_017186557.1 | -
Imidazole glycerol 3 phosphate synthase | L-Glutamine + 5-[(5-phospho-1-deoxyribulos-1-ylamino)methylideneamino]-1-(5-phosphoribosyl)imidazole-4-carboxamide -> 5-Amino-1-(5-Phospho-D-ribosyl)imidazole-4-carboxamide + D-erythro-1-(Imidazol-4-yl)glycerol 3-phosphate + L-Glutamate + 2 H+ | cytosol | 2.4.2.-, 4.1.3.-, 4.3.2. | WP_017187686.1 | -
Imidazoleglycerol phosphate dehydratase | D-erythro-1-(Imidazol-4-yl)glycerol 3-phosphate + H+ -> H2O + 3-(Imidazol-4-yl)-2-oxopropyl phosphate | cytosol | 4.2.1.19 | WP_017187366.1 | -
Phosphoribosyl AMP cyclohydrolase | H+ + H2O + 1-(5-Phosphoribosyl)-AMP -> 1-(5-Phosphoribosyl)-5-[(5-phosphoribosylamino)methylideneamino]imidazole-4-carboxamide | cytosol | 3.5.4.19 | WP_017187685.1 | -
O succinylhomoserine lyase  methanethiol | O-Succinyl-L-homoserine + Methanethiol -> H+ + L-Methionine + Succinate | cytosol | 4.2.99.9 | WP_017185120.1 | -
L methionine S oxide reductase  H2O2 | Hydrogen peroxide + L-Methionine -> H2O + L Methionine S oxide | cytosol | - | WP_017187145.1 | -
L methionine S oxide reductase  trdrd | Reduced thioredoxin + L Methionine S oxide -> H2O + L-Methionine + Oxidized thioredoxin | cytosol | 1.8.4.13, 1.8.4.14 | WP_017187145.1 | -
Tryptophanase  L cysteine | L-Cysteine + H2O -> H+ + Hydrogen sulfide + Ammonium + Pyruvate | cytosol | 4.4.1.1, 4.4.1.28, 4.4.1.8 | WP_083834333.1 | -

Genes: WP_017187515.1, WP_017186557.1, WP_017187365.1, WP_017187686.1, WP_017187366.1, WP_017186452.1, WP_017187145.1, WP_017185453.1, WP_017187685.1, WP_017185120.1, WP_083834333.1

Subsystem: Amino acids and related molecules